L-leucine biosynthesis in Rubrimonas cliftonensis

Class: Amino-acid biosynthesis. Proteins placed by automatic annotation (unreviewed entries).

Sub-pathway: L-leucine from 3-methyl-2-oxobutanoate
Step 1 of 4: 2-isopropylmalate synthase (EC 2.3.3.13). Genes: leuA (SAMN05444370_101284, A0A1H3VT87)
  3-methyl-2-oxobutanoate + acetyl-CoA + H2O = (2S)-2-isopropylmalate + CoA + H(+) [RHEA:21524]
Step 2 of 4: 3-isopropylmalate dehydratase (EC 4.2.1.33). Genes: leuC (SAMN05444370_10466, A0A1H4A5F2), leuD (SAMN05444370_11355, A0A1H4EDR2)
  (2R,3S)-3-isopropylmalate = (2S)-2-isopropylmalate [RHEA:32287]
Step 3 of 4: 3-isopropylmalate dehydrogenase (EC 1.1.1.85). Genes: leuB (SAMN05444370_11357, A0A1H4EDE5)
  (2R,3S)-3-isopropylmalate + NAD(+) = 4-methyl-2-oxopentanoate + CO2 + NADH [RHEA:32271]
Step 4 of 4: branched-chain-amino-acid transaminase (EC 2.6.1.42). Genes: ilvE (SAMN05444370_103180, A0A1H3YQ13)
  L-isoleucine + 2-oxoglutarate = (S)-3-methyl-2-oxopentanoate + L-glutamate [RHEA:24801]
  L-leucine + 2-oxoglutarate = 4-methyl-2-oxopentanoate + L-glutamate [RHEA:18321]
  L-valine + 2-oxoglutarate = 3-methyl-2-oxobutanoate + L-glutamate [RHEA:24813]
